Propanoate degradation in Skermanella stibiiresistens SB22

Class: Organic acid metabolism. Proteins placed by automatic annotation (unreviewed entries).

Member: aconitate hydratase (EC 4.2.1.3); 2-methylisocitrate dehydratase (EC 4.2.1.99). Genes: N825_13555 (W9GWR6)
  citrate = D-threo-isocitrate [RHEA:10336]
  (2S,3R)-3-hydroxybutane-1,2,3-tricarboxylate = 2-methyl-cis-aconitate + H2O [RHEA:17941]
